# LOC106296160 targets (part 2 of 2)

Organism: Brassica oleracea
Source: PlantRegMap

Genes with the motif in their promoter, continued:
LOC106309884, LOC106308272, LOC106335824, LOC106311728, LOC106295291, LOC106335626, LOC106317430, LOC106295644, LOC106326692, LOC106298162, LOC106345125, LOC106303201, LOC106313570, LOC106294281, LOC106336296, LOC106319931, LOC106307576, LOC106296492, LOC106318259, LOC106321241, LOC106338316, LOC106329074, LOC106328628, LOC106327453, LOC106306404,
LOC106301255, LOC106335545, LOC106300634, TRNAG-GCC, LOC106318407, LOC106293652, LOC106342249, LOC106292753, LOC106303569, LOC106343044, LOC106325606, LOC106333377, LOC106309080, LOC106322710, LOC106335383, LOC106337847, LOC106293883, LOC106325931, LOC106322996, LOC106331238, LOC106334581, LOC106315982, LOC106299878, LOC106328755, LOC106344168,
LOC106323960, LOC106306503, LOC106293783, LOC106333231, LOC106333072, LOC106301519, LOC106334559, LOC106306100, LOC106342150, LOC106312720, LOC106333305, LOC106300681, LOC106318039, LOC106325686, LOC106337878, LOC106300607, LOC106318527, LOC106309014, LOC106310429, LOC106304467, LOC106293332, LOC106308138, LOC106314237, LOC106342012, LOC106326262,
LOC106339216, LOC106342921, LOC106330882, LOC106342785, LOC106320721, LOC106312307, LOC106319011, LOC106327274, LOC106340284, LOC106322921, LOC106311253, LOC106295638, LOC106294713, LOC106335747, LOC106329485, LOC106297194, LOC106308437, LOC106310148, LOC106313388, LOC106304247, LOC106333001, LOC106302148, LOC106312976, LOC106336117, LOC106315511,
LOC106311590, LOC106342139, LOC106293604, LOC106341320, LOC106297129, LOC106293245, LOC106300186, LOC106343291, LOC106343208, LOC106343927, LOC106297365, LOC106313181, LOC106328957, LOC106316388, LOC106319249, LOC106336279, LOC106293198, LOC106318392, LOC106314841, LOC106320041, LOC106318494, LOC106312358, LOC106328869, LOC106336014, LOC106304231,
LOC106309547, LOC106300985, LOC106341575, LOC106333550, LOC106329376, LOC106296623, LOC106298161, LOC106302829, LOC106297820, LOC106298265, LOC106314074, LOC106292636, LOC106331635, LOC106322826, LOC106322719, LOC106300352, LOC106300965, LOC106314832, LOC106335262, LOC106343446, LOC106328368, LOC106344546, LOC106302796, LOC106319895, LOC106295427,
LOC106300573, LOC106329432, LOC106302416, LOC106325001, LOC106304440, LOC106339038, LOC106306177, LOC106307601, LOC106329058, LOC106312168, LOC106319670, LOC106332215, LOC106322458, LOC106315163, LOC106310923, LOC106296523, LOC106308706, LOC106306550, LOC106319081, LOC106331109, LOC106313068, LOC106294917, LOC106327398, LOC106315051, LOC106342128,
LOC106299220, LOC106339691, LOC106305028, LOC106307635, LOC106334658, LOC106307158, LOC106309165, LOC106304746, LOC106310058, LOC106330981, LOC106313061, LOC106311037, LOC106343027, LOC106329567, LOC106300046, LOC106320019, LOC106317544, LOC106342692, LOC106329451, LOC106327953, LOC106299018, LOC106325283, LOC106300679, LOC106343983, LOC106317528,
LOC106307315, LOC106340881, LOC106328327, LOC106332129, LOC106325471, LOC106311412, LOC106312118, LOC106339112, LOC106315539, LOC106309257, LOC106337471, LOC106337595, LOC106312187, LOC106314047, LOC106344932, LOC106327727, LOC106307573, LOC106302424, LOC106326418, LOC106300015, LOC106316523, LOC106335184, LOC106313265, LOC106337123, LOC106328787,
LOC106336742, LOC106340606, LOC106306862, LOC106306874, LOC106321308, LOC106315125, LOC106342941, LOC106307208, LOC106343038, LOC106310524, LOC106294354, LOC106301073, LOC106327182, LOC106328503, LOC106302046, LOC106309931, LOC106293710, LOC106333788, LOC106326526, LOC106342718, LOC106332996, LOC106295997, LOC106334288, LOC106329629, LOC106314825,
LOC106300103, LOC106310785, LOC106299349, LOC106322822, LOC106320917, LOC106337102, LOC106313073, LOC106326929, LOC106306900, LOC106298688, LOC106313982, LOC106316811, LOC106331253, LOC106327387, LOC106322501, LOC106334959, LOC106343348, LOC106325313, LOC106295689, LOC106292818, LOC106331922, LOC106319495, LOC106304392, LOC106329242, LOC106343018,
LOC106320710, LOC106312322, LOC106320558, LOC106343067, LOC106297841, LOC106306728, LOC106341491, LOC106332010, LOC106334418, LOC106295666, LOC106342733, LOC106342845, LOC106325365, LOC106319599, LOC106311805, LOC106325898, LOC106327122, LOC106298219, LOC106293930, LOC106309538, LOC106327239, LOC106319954, LOC106326090, LOC106326428, LOC106312624,
LOC106344541, LOC106337047, LOC106308825, LOC106302454, LOC106310595, LOC106339819, LOC106316378, LOC106308042, LOC106304330, LOC106298927, LOC106335578, LOC106328201, LOC106337282, LOC106305899, LOC106304038, LOC106341874, LOC106301452, LOC106342755, LOC106343676, LOC106313747, TRNAA-UGC, LOC106306476, LOC106297002, LOC106344883, LOC106305107,
LOC106311611, LOC106334414, LOC106331345, LOC106328228, LOC106304954, LOC106342875, LOC106317860, LOC106321053, LOC106333900, LOC106336480, LOC106333723, LOC106315797, LOC106307275, TRNAV-AAC, LOC106344453, LOC106301424, LOC106342546, LOC106296745, LOC106301037, LOC106334281, LOC106318014, LOC106315963, LOC106293061, LOC106307922, LOC106330472,
TRNAP-UGG, LOC106321940, LOC106312264, LOC106344036, LOC106333235, LOC106295360, LOC106314985, LOC106338091, LOC106307889, LOC106318987, LOC106296422, LOC106322478, LOC106314308, LOC106309590, LOC106326703, LOC106302336, LOC106326342, LOC106316997, LOC106294240, LOC106341989, LOC106334526, LOC106321394, LOC106339809, LOC106336250, LOC106296362,
LOC106305773, LOC106320701, LOC106334235, LOC106300578, LOC106298860, LOC106330051, LOC106310362, LOC106313787, LOC106299747, LOC106333872, LOC106298917, LOC106303780, LOC106300780, LOC106304177, LOC106343101, LOC106326877, LOC106309188, LOC106327552, LOC106295338, LOC106313208, LOC106340200, LOC106296663, LOC106308180, LOC106338218, LOC106298190,
LOC106303794, LOC106326229, LOC106344704, LOC106335332, LOC106312707, LOC106304114, LOC106326814, LOC106340511, LOC106341757, LOC106306296, LOC106334016, LOC106327524, LOC106295186, LOC106301921, LOC106343754, LOC106326787, LOC106309274, LOC106297298, LOC106312995, LOC106326582, LOC106315666, LOC106342661, LOC106314075, LOC106300818, LOC106310131,
LOC106293446, LOC106308166, LOC106300358, LOC106306698, LOC106301996, LOC106343277, LOC106304003, LOC106338181, LOC106300696, LOC106339902, LOC106328565, LOC106332064, LOC106323749, LOC106298493, LOC106307329, LOC106311470, LOC106341215, LOC106332798, LOC106332220, LOC106306878, LOC106312016, LOC106338816, LOC106336913, LOC106340861, LOC106320773,
LOC106335331, LOC106324783, LOC106334634, LOC106313588, LOC106316691, LOC106318333, LOC106300585, LOC106334670, LOC106306879, LOC106312067, LOC106329611, LOC106331308, LOC106340313, LOC106306769, LOC106294079, LOC106297198, LOC106309549, LOC106329155, LOC106298885, LOC106336817, LOC106332288, LOC106323167, LOC106300065, LOC106307436, LOC106332465,
LOC106330947, LOC106338126, LOC106342056, LOC106328247, LOC106295709, LOC106296776, LOC106335762, LOC106323562, LOC106307322, LOC106335342, LOC106299046, LOC106340415, LOC106337151, LOC106321143, LOC106298103, LOC106325980, LOC106324832, LOC106306826, LOC106311690, LOC106300288, LOC106295646, LOC106341618, LOC106342717, LOC106334613, LOC106314273,
LOC106307204, LOC106322576, LOC106314904, LOC106339010, TRNAA-CGC, LOC106332398, LOC106312077, LOC106296807, LOC106316717, LOC106340054, LOC106329149, LOC106325516, LOC106332709, LOC106303392, LOC106301950, LOC106326081, LOC106328657, LOC106328193, LOC106340640, LOC106325068, LOC106335340, LOC106304933, LOC106299252, LOC106332993, LOC106336973,
LOC106327089, LOC106328122, LOC106326609, LOC106328923, LOC106303290, LOC106343890, LOC106337018, LOC106334499, LOC106293189, LOC106312556, LOC106303791, LOC106320925, LOC106334558, LOC106295272, LOC106308318, LOC106293892, LOC106302340, LOC106342126, LOC106298325, LOC106301178, LOC106332034, LOC106315127, LOC106327743, LOC106327121, LOC106341277,
LOC106319167, LOC106334311, LOC106342817, LOC106293545, LOC106305494, LOC106313642, LOC106299362, LOC106305281, LOC106344768, LOC106315738, LOC106323624, LOC106338794, LOC106309952, LOC106345031, LOC106322473, LOC106309402, LOC106313247, LOC106318139, LOC106325889, LOC106340859, LOC106302106, LOC106328706, LOC106299988, LOC106338182, LOC106342192,
LOC106318806, LOC106338050, LOC106307940, LOC106336833, LOC106337809, LOC106331859, LOC106294008, LOC106336644, LOC106326299, LOC106311501, LOC106337120, LOC106316232, LOC106334883, LOC106325037, LOC106300306, LOC106305968, LOC106331331, LOC106310470, LOC106342499, LOC106311422, LOC106311578, LOC106334585, LOC106298929, LOC106293328, LOC106305946,
LOC106292459, LOC106344398, LOC106344048, LOC106339603, LOC106299675, LOC106313850, LOC106300667, LOC106309318, LOC106305030, LOC106292621, LOC106335849, LOC106313008, LOC106327841, LOC106294453, LOC106335715, LOC106326580, LOC106299100, LOC106306871, LOC106341963, LOC106304156, LOC106319649, LOC106295245, LOC106311326, LOC106316006, LOC106344767,
LOC106318334, LOC106308387, LOC106312594, LOC106307259, LOC106341690, LOC106324884, LOC106334606, LOC106302263, LOC106343305, LOC106325212, LOC106292633, LOC106339369, LOC106301841, LOC106334069, LOC106345124, LOC106339447, LOC106329892, TRNAQ-UUG, LOC106309864, LOC106308412, LOC106292404, LOC106336456, LOC106340181, LOC106316023, LOC106304600,
LOC106318499, LOC106324791, LOC106320341, LOC106342695, LOC106311063, LOC106313741, LOC106338289, LOC106344005, LOC106316529, LOC106318314, LOC106336905, LOC106309828, LOC106330630, LOC106336516, LOC106313183, LOC106325920, LOC106334143, LOC106294608, LOC106332788, LOC106335592, LOC106301371, LOC106327918, LOC106331433, LOC106294449, LOC106330809,
LOC106325575, LOC106332154, LOC106322930, LOC106327955, LOC106294948, LOC106343605, LOC106343696, LOC106303609, LOC106342966, LOC106323380, LOC106333494, LOC106296821, LOC106339382, LOC106328167, LOC106318421, LOC106324197, LOC106303823, LOC106317061, LOC106309748, LOC106316574, LOC106305304, LOC106325460, LOC106318094, LOC106293229, LOC106310988,
LOC106301481, LOC106325515, LOC106329214, LOC106298029, LOC106294841, LOC106299043, LOC106319328, LOC106296781, LOC106315650, LOC106315856, LOC106327438, LOC106335114, LOC106323723, LOC106319930, LOC106335092, LOC106328632, LOC106340351, LOC106319223, LOC106297021, LOC106333207, LOC106323274, LOC106310485, LOC106328638, LOC106292682, LOC106311829,
LOC106339102, LOC106308304, LOC106324440, LOC106300508, LOC106335280, LOC106331483, LOC106320771, LOC106325975, LOC106338449, LOC106339812, LOC106310790, LOC106321351, LOC106300173, LOC106319250, LOC106320679, LOC106332103, LOC106308256, LOC106316804, LOC106312577, LOC106331289, LOC106331144, LOC106300113, LOC106341086, LOC106331149, LOC106314713,
LOC106305905, LOC106300245, LOC106312912, LOC106345094, LOC106315863, LOC106333090, LOC106306672, LOC106333595, LOC106343415, LOC106293594, LOC106311307, LOC106317274, LOC106330037, TRNAQ-CUG, LOC106306590, LOC106316187, LOC106306361, LOC106304424, LOC106335554, LOC106306854, LOC106327446, LOC106336171, LOC106294822, LOC106309148, LOC106328396,
LOC106312464, LOC106296171, LOC106328249, LOC106301790, LOC106304973, LOC106317936, LOC106329890, LOC106318330, LOC106339908, LOC106324240, LOC106310716, LOC106292670, LOC106341069, LOC106301301, LOC106300787, LOC106294671, LOC106307710, LOC106344285, LOC106338441, LOC106296230, LOC106304790, LOC106306619, LOC106339463, LOC106338065, LOC106303438,
LOC106324925, LOC106337616, LOC106320783, LOC106335441, LOC106300967, LOC106340394, LOC106319792, LOC106319669, LOC106316121, LOC106298538, LOC106330576, LOC106322584, LOC106305990, LOC106311659, LOC106301249, LOC106319748, LOC106298323, LOC106307646, LOC106313725, LOC106340361, LOC106337158, LOC106298823, LOC106337775, LOC106306151, LOC106332164,
LOC106301469, LOC106306955, LOC106319471, LOC106316112, LOC106308831, LOC106311241, LOC106313422, LOC106301172, LOC106307896, LOC106339450, LOC106324579, LOC106332442, LOC106316568, LOC106304943, LOC106342878, LOC106342286, LOC106339416, LOC106315581, LOC106307089, LOC106298062, LOC106343943, LOC106342315, LOC106326697, LOC106306690, LOC106325850,
LOC106342771, LOC106328362, LOC106333740, LOC106312682, LOC106323398, LOC106293069, LOC106294645, LOC106317226, LOC106294548, LOC106300016, LOC106329258, LOC106336647, LOC106314508, LOC106293429, LOC106305900, LOC106298744, LOC106303636, LOC106322880, LOC106340806, LOC106343351, LOC106311914, LOC106293376, LOC106334168, LOC106343764, LOC106344230,
LOC106306230, LOC106309377, LOC106313302, LOC106339625, LOC106327847, LOC106299945, LOC106317185, LOC106305126, LOC106341214, LOC106325940, LOC106337154, LOC106322469, LOC106336403, LOC106340034, LOC106319617, LOC106311333, LOC106292569, LOC106298712, LOC106331800, LOC106343546, LOC106300825, LOC106340605, LOC106321363, LOC106343824, LOC106339846,
LOC106342306, LOC106296643, LOC106294914, LOC106339561, LOC106325005, LOC106335197, LOC106300790, LOC106343461, LOC106311409, LOC106317518, LOC106320968, LOC106325583, LOC106333154, LOC106333841, LOC106326291, LOC106317651, LOC106344038, LOC106329201, LOC106329770, LOC106311114, LOC106308789, LOC106331704, LOC106316241, LOC106342725, LOC106341179,
LOC106335513, LOC106299507, LOC106344663, TRNAV-UAC, LOC106335063, LOC106302560, LOC106315283, LOC106314468, LOC106301658, LOC106333215, LOC106301600, LOC106323216, LOC106295883, LOC106331551, LOC106337647, LOC106326250, LOC106336026, LOC106314921, LOC106304268, LOC106343514, LOC106332067, LOC106312470, LOC106306021, LOC106316590, LOC106295714,
LOC106341548, LOC106306971, LOC106325180, LOC106295369, LOC106299565, LOC106341569, LOC106304521, LOC106312717, LOC106313266, LOC106337731, LOC106297189, LOC106304655, LOC106342584, LOC106314197, LOC106317516, LOC106330287, LOC106330090, LOC106301433, LOC106319952, LOC106312766, LOC106333918, LOC106320452, LOC106312038, LOC106303937, LOC106324808,
LOC106319341, LOC106320641, LOC106294446, LOC106329254, LOC106313561, LOC106342391, LOC106293050, LOC106340000, LOC106297832, LOC106340162, LOC106342041, LOC106301618, LOC106312285, LOC106335358, LOC106339811, LOC106307758, LOC106342960, LOC106295469, LOC106307149, LOC106301436, LOC106325009, LOC106306307, LOC106321545, LOC106307379, LOC106308082,
LOC106314476, LOC106317937, LOC106302096, LOC106333376, LOC106311175, LOC106339868, LOC106309147, LOC106326112, LOC106341016, LOC106321926, LOC106310258, LOC106309633, LOC106310480, LOC106334162, LOC106294259, LOC106323487, LOC106327208, LOC106307140, LOC106335462, LOC106309474, LOC106312139, LOC106319429, LOC106298547, LOC106339528, LOC106317698,
LOC106318891, LOC106325508, LOC106300704, LOC106316335, LOC106326575, LOC106308469, LOC106316219, LOC106329494, LOC106341439, LOC106336772, LOC106337589, LOC106305673, LOC106293312, LOC106332987, LOC106340224, LOC106310673, LOC106315605, LOC106310706, LOC106336876, LOC106331574, LOC106310993, LOC106304226, LOC106342101, LOC106337283, LOC106341132,
LOC106324333, LOC106316125, LOC106327664, LOC106343013, LOC106321451, LOC106306350, LOC106309616, LOC106328633, LOC106309277, LOC106322559, LOC106323263, LOC106338389, LOC106325348, LOC106304430, LOC106308081, LOC106296105, LOC106292723, LOC106323343, LOC106335433, LOC106302743, LOC106308151, LOC106303946, LOC106325629, LOC106317689, LOC106306835,
LOC106343543, LOC106326019, LOC106315232, LOC106295478, LOC106308413, LOC106300354, LOC106328472, LOC106309245, LOC106320086, LOC106322552, LOC106326614, LOC106315796, LOC106313081, LOC106292790, LOC106335857, LOC106315986, LOC106337528, LOC106316598, LOC106309536, LOC106328385, LOC106326850, LOC106323020, LOC106294046, LOC106295359, LOC106310374,
LOC106326727, TRNAF-GAA, LOC106327470, LOC106314980, LOC106336488, LOC106337285, LOC106300772, LOC106325367, LOC106341159, LOC106300983, LOC106330153, LOC106341410, LOC106311289, LOC106330493, LOC106338328, LOC106305960, LOC106341829, LOC106322851, LOC106337744, LOC106332045, LOC106343260, LOC106317553, LOC106305397, LOC106326010, LOC106295141,
LOC106313313, LOC106322657, LOC106296945, LOC106339887, LOC106332585, LOC106300737, LOC106326281, LOC106335514, LOC106311077, LOC106332591, LOC106332565, LOC106331650, LOC106295570, LOC106330067, LOC106332368, LOC106319446, LOC106327029, LOC106324822, LOC106305848, LOC106304669, LOC106305049, LOC106333442, LOC106327533, LOC106293370, LOC106303703,
LOC106306134, LOC106303839, LOC106335015, LOC106321626, LOC106334519, LOC106340828, LOC106343011, LOC106336007, LOC106334195, LOC106319548, LOC106335098, LOC106327855, LOC106293803, LOC106315761, LOC106304466, LOC106341225, LOC106344687, LOC106294275, LOC106324027, LOC106338999, LOC106342222, LOC106296707, LOC106311610, LOC106340506, LOC106296541,
LOC106328515, LOC106310821, LOC106331749, LOC106305770, LOC106331636, LOC106312197, LOC106316764, LOC106323386, LOC106332079, LOC106301285, LOC106335245, LOC106331605, LOC106336208, LOC106298344, LOC106332342, LOC106320863, LOC106322901, LOC106344986, LOC106328847, LOC106300867, LOC106344782, LOC106333589, LOC106332932, LOC106320337, LOC106335389,
LOC106305921, LOC106310849, LOC106297282, LOC106327875, LOC106314551, LOC106292993, LOC106303739, LOC106298521, LOC106323157, LOC106321483, LOC106342114, LOC106304546, LOC106345110, LOC106314415, LOC106293863, LOC106332754, LOC106319759, LOC106336785, LOC106321286, LOC106335537, LOC106294910, LOC106299230, LOC106339831, LOC106309360, LOC106336524,
LOC106310519, LOC106304841, LOC106321406, LOC106310190, LOC106295572, LOC106327708, LOC106293880, LOC106335171, LOC106328535, LOC106336729, LOC106302131, LOC106336665, LOC106316985, LOC106342877, LOC106304947, LOC106319714, LOC106344107, LOC106313796, LOC106323830, LOC106326362, LOC106297759, LOC106305754, LOC106315404, LOC106301958, LOC106324943,
LOC106312853, LOC106328719, LOC106312626, LOC106325215, LOC106296235, LOC106293196, LOC106335164, LOC106306327
